UMP biosynthesis via de novo pathway in Allobosea vaviloviae

Class: Pyrimidine metabolism. Proteins placed by automatic annotation (unreviewed entries).

Sub-pathway: (S)-dihydroorotate from bicarbonate
Step 1 of 3: carbamoyl-phosphate synthase (glutamine-hydrolyzing) (EC 6.3.5.5); glutaminase (EC 3.5.1.2). Genes: carA (AE618_20060, A0A0N1N0Y4), carA (BHK69_26100, A0A1D7U7T5)
  hydrogencarbonate + L-glutamine + 2 ATP + H2O = carbamoyl phosphate + L-glutamate + 2 ADP + phosphate + 2 H(+) [RHEA:18633]
  L-glutamine + H2O = L-glutamate + NH4(+) [RHEA:15889]
Step 1 of 3: carbamoyl-phosphate synthase (glutamine-hydrolyzing) (EC 6.3.5.5); carbamoyl-phosphate synthase (ammonia) (EC 6.3.4.16). Genes: carB (AE618_20110, A0A0N1F2N2), carB (BHK69_26235, A0A1D7U814)
  hydrogencarbonate + L-glutamine + 2 ATP + H2O = carbamoyl phosphate + L-glutamate + 2 ADP + phosphate + 2 H(+) [RHEA:18633]
  hydrogencarbonate + NH4(+) + 2 ATP = carbamoyl phosphate + 2 ADP + phosphate + 2 H(+) [RHEA:18029]
Step 2 of 3: aspartate carbamoyltransferase (EC 2.1.3.2). Genes: pyrB (AE618_04195, A0A0N1FGJ2), pyrB (BHK69_17960, A0A1D7U3X4)
  carbamoyl phosphate + L-aspartate = N-carbamoyl-L-aspartate + phosphate + H(+) [RHEA:20013]

Sub-pathway: orotate from (S)-dihydroorotate (quinone route)
Step 1 of 1: dihydroorotate dehydrogenase (quinone) (EC 1.3.5.2). Genes: pyrD (AE618_06180, A0A0N1F5C5), pyrD (BHK69_25710, A0A1D7U7N3)
  (S)-dihydroorotate + a quinone = orotate + a quinol [RHEA:30187]

Sub-pathway: UMP from orotate
Step 1 of 2: orotate phosphoribosyltransferase (EC 2.4.2.10). Genes: pyrE (AE618_03700, A0A0N1FH01), pyrE (BHK69_16695, A0A1D7U3B3)
  orotidine 5'-phosphate + diphosphate = orotate + 5-phospho-alpha-D-ribose 1-diphosphate [RHEA:10380]
Step 2 of 2: orotidine-5'-phosphate decarboxylase (EC 4.1.1.23). Genes: pyrF (AE618_10870, A0A0N1F507), pyrF (BHK69_09640, A0A1D7TZY6)
  orotidine 5'-phosphate + H(+) = UMP + CO2 [RHEA:11596]

Not placed at a step:
Other members. Genes: BHK69_17620 (A0A1D7U3W8)
